Organism: Oryza brachyantha. Proteins placed by automatic annotation (unreviewed entries).

Sub-pathway: sn-glycerol 3-phosphate from glycerol
Step 1 of 1: glycerol kinase (EC 2.7.1.30). Genes: LOC102709270 (J3M205)
  glycerol + ATP = sn-glycerol 3-phosphate + ADP + H(+) [RHEA:21644]

Pathway: glycerol degradation via glycerol kinase pathway (polyol metabolism) in Oryza brachyantha.
